Lipid IV(A) biosynthesis in Hymenobacter jeollabukensis

Class: Glycolipid biosynthesis. Proteins placed by automatic annotation (unreviewed entries).

Sub-pathway: lipid IV(A) from (3R)-3-hydroxytetradecanoyl-[acyl-carrier-protein] and UDP-N-acetyl-alpha-D-glucosamine
Step 2 of 6: UDP-3-O-acyl-N-acetylglucosamine deacetylase (EC 3.5.1.108); 3-hydroxyacyl-[acyl-carrier-protein] dehydratase (EC 4.2.1.59). Genes: fabZ (FDY95_01175, A0A5R8WVU5)
  a UDP-3-O-[(3R)-3-hydroxyacyl]-N-acetyl-alpha-D-glucosamine + H2O = a UDP-3-O-[(3R)-3-hydroxyacyl]-alpha-D-glucosamine + acetate [RHEA:67816]
  a (3R)-hydroxyacyl-[ACP] = a (2E)-enoyl-[ACP] + H2O [RHEA:13097]
Step 6 of 6: tetraacyldisaccharide 4'-kinase (EC 2.7.1.130). Genes: lpxK (FDY95_14705, A0A5R8WP24)
  a lipid A disaccharide + ATP = a lipid IVA + ADP + H(+) [RHEA:67840]
